2692629.3 (emmamglass/ProbioticsAndWomensHealth): Drug metabolism - other enzymes
Organism: Copranaerobaculum intestinale
10 reactions and 11 genes.
The model file names no subsystems; reactions are grouped by the subsystem or pathway that their identifiers have in BiGG, VMH, KEGG or MetaCyc, so a group may be only a fragment of its pathway.
The model names genes by KEGG entries, such as ful:C4N20_07550. These are probably homologs, not this organism's own genes.

1. 5'-deoxy-5-fluorocytidine aminohydrolase (rxn11749_c), EC 3.5.4.5
   5'-Deoxy-5-fluorocytidine + H2O + H+ ⇌ Doxifluridine + NH3  (cytosol)
   Genes: ful:C4N20_07550

2. 5,6-dihydro-5-fluorouracil amidohydrolase (rxn11755_c), EC 3.5.2.2
   5-Fluorodihydrouracil + H2O ⇌ 2-Fluoro-3-ureidopropionic acid + H+  (cytosol)
   Genes: bacq:DOE78_13240

3. 5-fluorouridine:phosphate alpha-D-ribosyltransferase (rxn11757_c), EC 2.4.2.3
   5-FU + Ribose 1-phosphate → 5-Fluorouridine + Phosphate  (cytosol)
   Genes: psyt:DSAG12_03462

4. ATP:5-fluorouridine 5'-phosphotransferase (rxn11760_c), EC 2.7.1.48
   5-Fluorouridine + ATP ⇌ 5-Fluorouridine monophosphate + ADP + H+  (cytosol)
   Genes: ciu:G4D55_11590 or abat:CFX1CAM_0174

5. ATP:5-fluorodeoxyuridine 5'-phosphotransferase (rxn11761_c), EC 2.7.1.21
   Floxuridine + ATP ⇌ 5-Fluorodeoxyuridine monophosphate + ADP + H+  (cytosol)
   Genes: absi:A9CBEGH2_17360

6. 6-Methylthiopurine 5'-Monophosphate Ribonucleotide:Diphosphate Phospho-D-Ribosyltransferase (rxn11766_c), EC 2.4.2.8
   6-Methylmercaptopurine + PRPP ⇌ 6-Methylthioinosine-5'-monophosphate + PPi + H+  (cytosol)
   Genes: ciu:G4D55_19395

7. 6-Thioinosine 5'-Monophosphate:Diphosphate Phospho-D-Ribosyltransferase (rxn11765_c), EC 2.4.2.8
   Mercaptopurine + PRPP ⇌ 6-Thioinosine 5'-monophosphate + PPi + H+  (cytosol)
   Genes: ciu:G4D55_19395

8. 6-thioinosine 5'-monophosphate:NAD+ oxidoreductase (rxn11768_c), EC 1.1.1.205
   6-Thioinosine 5'-monophosphate + H2O + NAD ⇌ 6-Thioxanthine 5'-monophosphate + NADH + H+  (cytosol)
   Genes: aarg:Aargi30884_26510

9. 6-Thioxanthine 5'-Monophosphate:L-Glutamine Amido-Ligase (Amp-Forming) (rxn11772_c), EC 6.3.5.2
   6-Thioxanthine 5'-monophosphate + H2O + ATP + L-Glutamine ⇌ 6-Thioguanosine monophosphate + PPi + AMP + L-Glutamate + 3 H+  (cytosol)
   Genes: gst:HW35_11630 or ciu:G4D55_09145 or chv:CHELV3228_0390

10. 6-Thioguanosine Monophosphate:Diphosphate Phospho-D-Ribosyltransferase (rxn11773_c), EC 2.4.2.8
   Thioguanine + PRPP ⇌ PPi + H+ + 6-Thioguanosine monophosphate  (cytosol)
   Genes: ciu:G4D55_19395